Organism: Salinibacterium amurskyense. Proteins placed by automatic annotation (unreviewed entries).

Member: UDP-N-acetylglucosamine diphosphorylase (EC 2.7.7.23); glucosamine-1-phosphate N-acetyltransferase (EC 2.3.1.157). Genes: glmU (CLV85_2199, A0A2M9D353)
  N-acetyl-alpha-D-glucosamine 1-phosphate + UTP + H(+) = UDP-N-acetyl-alpha-D-glucosamine + diphosphate [RHEA:13509]
  alpha-D-glucosamine 1-phosphate + acetyl-CoA = N-acetyl-alpha-D-glucosamine 1-phosphate + CoA + H(+) [RHEA:13725]

Pathway: LPS lipid A biosynthesis (bacterial outer membrane biogenesis) in Salinibacterium amurskyense.
